Glycine, serine and threonine metabolism - Hydrogenimonas thermophila
KEGG pathway htm00260
Organism: Hydrogenimonas thermophila (Prokaryotes > Bacteria > Campylobacterota > Hydrogenimonas)
Projected from a reference pathway through KEGG orthologs, so not all of it need apply to this organism.
Class: Metabolism > Amino acid metabolism

[Threonine biosynthesis, aspartate => homoserine => threonine (module M00018, complete in this genome)]
(1) L-Aspartate => 4-Phospho-L-aspartate. ATP + L-Aspartate <=> ADP + 4-Phospho-L-aspartate (R00480, EC 2.7.2.4). Catalysed by aspartate kinase: RZR91_05120.
(2) 4-Phospho-L-aspartate => L-Aspartate 4-semialdehyde. L-Aspartate 4-semialdehyde + Orthophosphate + NADP+ <=> 4-Phospho-L-aspartate + NADPH + H+ (R02291, EC 1.2.1.11). Catalysed by aspartate-semialdehyde dehydrogenase: RZR91_02535.
(3) L-Aspartate 4-semialdehyde <=> L-Homoserine. L-Homoserine + NAD+ <=> L-Aspartate 4-semialdehyde + NADH + H+ (R01773, EC 1.1.1.3). Catalysed by homoserine dehydrogenase: RZR91_11405. Alternatively: L-Homoserine + NADP+ <=> L-Aspartate 4-semialdehyde + NADPH + H+ (R01775, EC 1.1.1.3). Catalysed by homoserine dehydrogenase: RZR91_11405.
(4) L-Homoserine => O-Phospho-L-homoserine. ATP + L-Homoserine <=> ADP + O-Phospho-L-homoserine (R01771, EC 2.7.1.39). Catalysed by homoserine kinase: thrB (RZR91_02365); homoserine kinase type II: RZR91_07500.
(5) O-Phospho-L-homoserine => L-Threonine. O-Phospho-L-homoserine + H2O <=> L-Threonine + Orthophosphate (R01466, EC 4.2.3.1). Catalysed by threonine synthase: thrC (RZR91_05810).

[Serine biosynthesis, glycerate-3P => serine (module M00020, partly present)]
(1) 3-Phospho-D-glycerate <=> 3-Phosphonooxypyruvate. 3-Phospho-D-glycerate + NAD+ <=> 3-Phosphonooxypyruvate + NADH + H+ (R01513, EC 1.1.1.95). Catalysed by D-3-phosphoglycerate dehydrogenase / 2-oxoglutarate reductase: serA (RZR91_09435).
(2) 3-Phosphonooxypyruvate <=> O-Phospho-L-serine. Reaction R04173. No gene is listed for this step.
(3) O-Phospho-L-serine => L-Serine. O-Phospho-L-serine + H2O <=> L-Serine + Orthophosphate (R00582, EC 3.1.3.3). Catalysed by phosphoserine phosphatase: serB (RZR91_03500).

[Further reactions]
* Glycine <=> L-Serine. 5,10-Methylenetetrahydrofolate + Glycine + H2O <=> Tetrahydrofolate + L-Serine (R00945, EC 2.1.2.1). Catalysed by glycine hydroxymethyltransferase: RZR91_04960.
* L-Serine => Pyruvate. L-Serine <=> Pyruvate + Ammonia (R00220, EC 4.3.1.19). Catalysed by threonine dehydratase: ilvA (RZR91_05525).
* Dihydrolipoylprotein => Lipoylprotein. Dihydrolipoylprotein + NAD+ <=> Lipoylprotein + NADH + H+ (R03815, EC 1.8.1.4). Catalysed by dihydrolipoyl dehydrogenase: RZR91_07175.
* L-Threonine => 2-Oxobutanoate. L-Threonine <=> 2-Oxobutanoate + Ammonia (R00996, EC 4.3.1.19). Catalysed by threonine dehydratase: ilvA.
* L-Serine => Phosphatidylserine. CDP-diacylglycerol + L-Serine <=> CMP + Phosphatidylserine (R01800, EC 2.7.8.8). Catalysed by CDP-diacylglycerol---serine O-phosphatidyltransferase: pssA (RZR91_03205), RZR91_07000.
* L-Serine => L-Tryptophan. L-Serine + Indoleglycerol phosphate <=> L-Tryptophan + D-Glyceraldehyde 3-phosphate + H2O (R02722, EC 4.2.1.20). Catalysed by tryptophan synthase alpha chain: trpA (RZR91_10240); tryptophan synthase beta chain: trpB (RZR91_06105), trpB (RZR91_09020).
* 2-Phospho-D-glycerate <=> 3-Phospho-D-glycerate (R01518, EC 5.4.2.12). Catalysed by 2,3-bisphosphoglycerate-independent phosphoglycerate mutase: gpmI (RZR91_01665).

[Modules complete in this genome]
* Threonine biosynthesis, aspartate => homoserine => threonine (M00018)
